Galactose metabolism - Lathyrus oleraceus (garden pea)
KEGG pathway psat00052
Organism: Lathyrus oleraceus (garden pea) (Eukaryotes > Plants > Eudicots > Pea family)
The steps and any description are KEGG's general ones. This genome's genes are matched to them by orthology.
Class: Metabolism > Carbohydrate metabolism

Galactose degradation, Leloir pathway, galactose => alpha-D-glucose-1P (module M00632, partly present)
1) D-Galactose <=> alpha-D-Galactose (R10619, EC 5.1.3.3). Catalysed by aldose 1-epimerase: 127073816, 127122374, 127128536, 127104824.
2) alpha-D-Galactose => alpha-D-Galactose 1-phosphate. Reaction R01092. No gene is listed for this step.
3) alpha-D-Galactose 1-phosphate + UDP-glucose <=> UDP-alpha-D-galactose + D-Glucose 1-phosphate. UDP-glucose + alpha-D-Galactose 1-phosphate <=> D-Glucose 1-phosphate + UDP-alpha-D-galactose (R00955, EC 2.7.7.12). Catalysed by UDPglucose--hexose-1-phosphate uridylyltransferase: 127125937, 127125946.
4) UDP-alpha-D-galactose <=> UDP-glucose. UDP-glucose <=> UDP-alpha-D-galactose (R00291, EC 5.1.3.2). Catalysed by UDP-glucose 4-epimerase: 127112286, 127112287, 127112288, 127112289, 127112290, 127112291, 127115580, 127115581, 127115582, 127120818, 127125566, 127125586, 127125620, 127125630, 127125639, 127125649, 127125657, 127125665, 127125673, 127125682, 127105690, 127086232, 127107955.

Further reactions
D-Tagatose 6-phosphate <=> D-Tagatose 1,6-bisphosphate. D-Tagatose 6-phosphate + ATP <=> D-Tagatose 1,6-bisphosphate + ADP (R03236, EC 2.7.1.11). Catalysed by 6-phosphofructokinase 1: 127087414, 127108395, 127091477, 127118023, 127119239, 127074954, 127084046, 127086243, 127138265.
D-Tagatose 6-phosphate <=> D-Tagatose 1,6-bisphosphate. CTP + D-Tagatose 6-phosphate <=> CDP + D-Tagatose 1,6-bisphosphate (R03237, EC 2.7.1.11). Catalysed by 6-phosphofructokinase 1: 127087414, 127108395, 127091477, 127118023, 127119239, 127074954, 127084046, 127086243, 127138265.
D-Tagatose 6-phosphate <=> D-Tagatose 1,6-bisphosphate. UTP + D-Tagatose 6-phosphate <=> UDP + D-Tagatose 1,6-bisphosphate (R03238, EC 2.7.1.11). Catalysed by 6-phosphofructokinase 1: 127087414, 127108395, 127091477, 127118023, 127119239, 127074954, 127084046, 127086243, 127138265.
D-Tagatose 6-phosphate <=> D-Tagatose 1,6-bisphosphate. ITP + D-Tagatose 6-phosphate <=> IDP + D-Tagatose 1,6-bisphosphate (R03239, EC 2.7.1.11). Catalysed by 6-phosphofructokinase 1: 127087414, 127108395, 127091477, 127118023, 127119239, 127074954, 127084046, 127086243, 127138265.
alpha-D-Galactose 1-phosphate <=> UDP-alpha-D-galactose. UTP + alpha-D-Galactose 1-phosphate <=> Diphosphate + UDP-alpha-D-galactose (R00502, EC 2.7.7.64). Catalysed by UDP-sugar pyrophosphorylase: 127082747.
Lactose => alpha-D-Glucose + D-Galactose. Lactose + H2O <=> alpha-D-Glucose + D-Galactose (R01678, EC 3.2.1.23). Catalysed by beta-galactosidase: 127075699; beta-galactosidase: 127087364.
alpha-D-Glucose <=> alpha-D-Glucose 6-phosphate. ATP + alpha-D-Glucose <=> ADP + alpha-D-Glucose 6-phosphate (R01786, EC 2.7.1.1). Catalysed by hexokinase: 127117833, 127093468, 127120834, 127076471, 127101022.
Galactan => D-Galactose. Galactan + H2O <=> D-Galactose + Galactan (R01105, EC 3.2.1.23). Catalysed by beta-galactosidase: 127075699.
UDP-alpha-D-galactose => alpha-D-Galactosyl-(1->3)-1D-myo-inositol. UDP-alpha-D-galactose + myo-Inositol <=> UDP + alpha-D-Galactosyl-(1->3)-1D-myo-inositol (R01192, EC 2.4.1.123). Catalysed by inositol 3-alpha-galactosyltransferase: 127097053, 127132589.
alpha-D-Galactosyl-(1->3)-1D-myo-inositol <=> D-Galactose + myo-Inositol. alpha-D-Galactosyl-(1->3)-1D-myo-inositol + H2O <=> myo-Inositol + D-Galactose (R01194, EC 3.2.1.22). Catalysed by alpha-galactosidase: 127127280, 127080669, 127132062.
Sucrose + alpha-D-Galactosyl-(1->3)-1D-myo-inositol => Raffinose. alpha-D-Galactosyl-(1->3)-1D-myo-inositol + Sucrose <=> myo-Inositol + Raffinose (R02411, EC 2.4.1.82). Catalysed by raffinose synthase: 127117539, 127119107, 127073513, 127094990, 127096887, 127121961, 127126311, 127079666, 127083675, 127104625, 127130467, 127131420.
Raffinose => Sucrose. Raffinose + H2O <=> D-Galactose + Sucrose (R01103, EC 3.2.1.22). Catalysed by alpha-galactosidase: 127127280, 127080669, 127132062.
Sucrose => D-Glucose + D-Fructose. Sucrose + H2O <=> D-Fructose + D-Glucose (R00801, EC 3.2.1.20, 3.2.1.26). Catalysed by alpha-glucosidase: 127074921; beta-fructofuranosidase: 127087352, 127074141, 127120647, 127096773, 127076369, 127076688, 127082996, 127125625.
Raffinose => Melibiose. Raffinose + H2O <=> Melibiose + D-Fructose (R02410, EC 3.2.1.26). Catalysed by beta-fructofuranosidase: 127087352, 127074141, 127120647, 127096773, 127076369, 127076688, 127082996, 127125625.
Melibiose => D-Galactose + D-Glucose. Melibiose + H2O <=> D-Galactose + D-Glucose (R01101, EC 3.2.1.22). Catalysed by alpha-galactosidase: 127127280, 127080669, 127132062.
Raffinose => Stachyose. alpha-D-Galactosyl-(1->3)-1D-myo-inositol + Raffinose <=> myo-Inositol + Stachyose (R03418, EC 2.4.1.67). Catalysed by stachyose synthetase: 127132600.
Stachyose => D-Galactose + Raffinose. Stachyose + H2O <=> Raffinose + D-Galactose (R03634, EC 3.2.1.22). Catalysed by alpha-galactosidase: 127127280, 127080669, 127132062.
Stachyose => D-Gal alpha 1->6D-Gal alpha 1->6D-Glucose. Stachyose + H2O <=> D-Gal alpha 1->6D-Gal alpha 1->6D-Glucose + D-Fructose (R03635, EC 3.2.1.26). Catalysed by beta-fructofuranosidase: 127087352, 127074141, 127120647, 127096773, 127076369, 127076688, 127082996, 127125625.
D-Gal alpha 1->6D-Gal alpha 1->6D-Glucose => Melibiose + D-Galactose. D-Gal alpha 1->6D-Gal alpha 1->6D-Glucose + H2O <=> D-Galactose + Melibiose (R05549, EC 3.2.1.22). Catalysed by alpha-galactosidase: 127127280, 127080669, 127132062.
D-Glucose 1-phosphate <=> UDP-glucose. UTP + D-Glucose 1-phosphate <=> Diphosphate + UDP-glucose (R00289, EC 2.7.7.64, 2.7.7.9). Catalysed by UTP--glucose-1-phosphate uridylyltransferase: 127118339, 127084288, 127086445; UDP-sugar pyrophosphorylase: 127082747.
D-Glucose 1-phosphate <=> alpha-D-Glucose 6-phosphate (R00959, EC 5.4.2.2). Catalysed by phosphoglucomutase: 127097511, 127108219.
3-beta-D-Galactosyl-sn-glycerol <=> Glycerol + D-Galactose. 3-beta-D-Galactosyl-sn-glycerol + H2O <=> D-Galactose + Glycerol (R01104, EC 3.2.1.22). Catalysed by alpha-galactosidase: 127127280, 127080669, 127132062.
Epimelibiose <=> D-Mannose + D-Galactose. Epimelibiose + H2O <=> D-Mannose + D-Galactose (R01329, EC 3.2.1.22). Catalysed by alpha-galactosidase: 127127280, 127080669, 127132062.
Melibiitol <=> D-Sorbitol + D-Galactose. Melibiitol + H2O <=> D-Sorbitol + D-Galactose (R02926, EC 3.2.1.22). Catalysed by alpha-galactosidase: 127127280, 127080669, 127132062.
